Regulon: LOC_Os12g39400 targets
Species: Oryza sativa Japonica Group
Database: PlantRegMap
Family: C2H2
Method: promoter motif matches that lie in conserved elements or pass the FunTFBS conservation filter

Targets with a functional binding site (FunTFBS) (14):
LOC_Os07g41200, LOC_Os05g08530, LOC_Os02g46110, LOC_Os09g17230, LOC_Os03g53160, LOC_Os05g31760, LOC_Os10g09760, LOC_Os01g62370, LOC_Os10g20710, LOC_Os01g16980, LOC_Os07g40900, LOC_Os06g29640, LOC_Os05g31480, LOC_Os12g22810

Targets with a motif in a conserved element (113):
LOC_Os01g08430, LOC_Os01g14010, LOC_Os01g19880, LOC_Os01g20780, LOC_Os01g31860, LOC_Os01g42870, LOC_Os01g44050, LOC_Os01g49000, LOC_Os01g55820, LOC_Os01g57946, LOC_Os01g61690, LOC_Os01g61730, LOC_Os01g62605, LOC_Os01g62630, LOC_Os01g67054, LOC_Os02g03830, LOC_Os02g06400, LOC_Os02g07960, LOC_Os02g08010, LOC_Os02g15340, LOC_Os02g16600, LOC_Os02g21900, LOC_Os02g26760, LOC_Os02g40530, LOC_Os02g41970,
LOC_Os02g43790, LOC_Os02g44120, LOC_Os02g47060, LOC_Os02g52190, LOC_Os02g56250, LOC_Os02g58720, LOC_Os03g03334, LOC_Os03g03990, LOC_Os03g04900, LOC_Os03g07830, LOC_Os03g17370, LOC_Os03g18740, LOC_Os03g18980, LOC_Os03g19200, LOC_Os03g25060, LOC_Os03g27640, LOC_Os03g45120, LOC_Os03g46950, LOC_Os03g48904, LOC_Os03g50100, LOC_Os03g60480, LOC_Os03g62090, LOC_Os04g14630, LOC_Os04g16842, LOC_Os04g22060,
LOC_Os04g25300, LOC_Os04g26170, LOC_Os04g30390, LOC_Os04g31400, LOC_Os04g38740, LOC_Os04g39100, LOC_Os04g45330, LOC_Os04g47250, LOC_Os04g47470, LOC_Os04g49110, LOC_Os04g49140, LOC_Os04g55800, LOC_Os05g07626, LOC_Os05g11730, LOC_Os05g12400, LOC_Os05g25260, LOC_Os05g36360, LOC_Os05g38390, LOC_Os05g47530, LOC_Os05g48900, LOC_Os05g49690, LOC_Os05g51050, LOC_Os05g51570, LOC_Os06g05020, LOC_Os06g07230,
LOC_Os06g11060, LOC_Os06g21010, LOC_Os06g21920, LOC_Os06g40600, LOC_Os06g45160, LOC_Os06g50850, LOC_Os07g08120, LOC_Os07g10740, LOC_Os07g29620, LOC_Os07g42290, LOC_Os07g47830, LOC_Os08g02490, LOC_Os08g02600, LOC_Os08g05870, LOC_Os08g15288, LOC_Os08g24140, LOC_Os08g28200, LOC_Os08g33590, LOC_Os08g39810, LOC_Os08g40720, LOC_Os09g21780, LOC_Os09g28480, LOC_Os09g28690, LOC_Os09g39720, LOC_Os10g02930,
LOC_Os10g21328, LOC_Os10g27110, LOC_Os10g28160, LOC_Os10g28170, LOC_Os10g30500, LOC_Os10g37730, LOC_Os10g38920, LOC_Os11g04720, LOC_Os11g27740, LOC_Os12g06790, LOC_Os12g25750, LOC_Os12g39650, LOC_Os12g41910
